MapMan bin: Vesicle trafficking > endocytic trafficking > ESCRT-mediated sorting > ESCRT-III complex > regulatory component PROS
Species: Setaria italica
Database: MapMan bin assignment (PLAZA 5.0)
Identifier: 22.4.1.3.8
Parent bin: Vesicle trafficking > endocytic trafficking > ESCRT-mediated sorting > ESCRT-III complex

Genes assigned to this bin (1):
- Seita.6G062800
